Lipid metabolism > lipid droplet-associated activities
Setaria viridis, MapMan bin assignment (PLAZA 5.0)

Identifier: 5.9
Parent bin: Lipid metabolism
Child terms with annotated genes: Lipid metabolism > lipid droplet-associated activities > lipid droplet biogenesis factor (SEIPIN) (3); Lipid metabolism > lipid droplet-associated activities > lipid droplet structural protein (OLEOSIN/OLO) (6); Lipid metabolism > lipid droplet-associated activities > peroxygenase (CALEOSIN/CLO/PXG) (8); Lipid metabolism > lipid droplet-associated activities > dehydrogenase (STEROLEOSIN/SLO/HSD) (7); Lipid metabolism > lipid droplet-associated activities > associated factor (LDAP) (2); Lipid metabolism > lipid droplet-associated activities > associated factor (LDIP) (2); Lipid metabolism > lipid droplet-associated activities > associated factor (OBAP) (3)

Lipid metabolism > lipid droplet-associated activities > lipid droplet biogenesis factor (SEIPIN) (3):
LOC117846568 LOC117866568 LOC140223274

Lipid metabolism > lipid droplet-associated activities > lipid droplet structural protein (OLEOSIN/OLO) (6):
- LOC117858372 (oleosin)
- LOC117862549 (uncharacterized LOC117862549)
- LOC117837495 (oleosin 16 kDa)
- LOC117839787 (oleosin Zm-II)
- LOC117850440 (oleosin G)
- LOC117853510 (oleosin 16.4 kDa)

Lipid metabolism > lipid droplet-associated activities > peroxygenase (CALEOSIN/CLO/PXG) (8):
- LOC117839270 (peroxygenase)
- LOC117851420 (probable peroxygenase 4)
- LOC117851468 (probable peroxygenase 4)
- LOC117837123 (probable peroxygenase 5)
- LOC117865767 (peroxygenase)
- LOC117851782 (probable peroxygenase 5)
- LOC117845182 (probable peroxygenase 5)
- LOC117851718 (probable peroxygenase 4)

Lipid metabolism > lipid droplet-associated activities > dehydrogenase (STEROLEOSIN/SLO/HSD) (7):
LOC117833486, LOC117840686, LOC117847361, LOC117865327, LOC117865736, Sevir.1G172700, Sevir.9G179200

Lipid metabolism > lipid droplet-associated activities > associated factor (LDAP) (2):
LOC117846168, LOC117850567

Lipid metabolism > lipid droplet-associated activities > associated factor (LDIP) (2):
- LOC117861117 (uncharacterized LOC117861117)
- LOC117845717 (uncharacterized LOC117845717)

Lipid metabolism > lipid droplet-associated activities > associated factor (OBAP) (3):
LOC117855084 LOC117857669 LOC117859011
